Folate Metabolism in Carboxydothermus pertinax Ug1
Subsystem of EMBL GEMs Carboxydothermus pertinax Ug1, a genome-scale metabolic model of Carboxydothermus pertinax Ug1. It holds 8 reactions and 11 genes.
The model file names no subsystems; reactions are grouped by the subsystem or pathway that their identifiers have in BiGG, VMH, KEGG or MetaCyc, so a group may be only a fragment of its pathway.

1. Formate-tetrahydrofolate ligase (FTHFLi), EC 6.3.4.3
   ATP + Formate + 5,6,7,8-Tetrahydrofolate → 10-Formyltetrahydrofolate + ADP + Phosphate  (cytosol)
   Genes: WP_075859650.1

2. Methenyltetrahydrofolate cyclohydrolase (MTHFC), EC 3.5.4.9
   H2O + 5,10-Methenyltetrahydrofolate ⇌ 10-Formyltetrahydrofolate + H+  (cytosol)
   Genes: WP_075859650.1 or WP_075859847.1 or WP_075859848.1

3. Glycolaldehyde dehydrogenase (GCALDD), EC 1.2.1.21
   Glycolaldehyde + H2O + NAD+ → Glycolate + 2 H+ + NADH  (cytosol)

4. Glycine Cleavage System (GLYCL), EC 2.1.2.10
   Glycine + NAD+ + 5,6,7,8-Tetrahydrofolate → CO2 + 5,10-Methylenetetrahydrofolate + NADH + Ammonium  (cytosol)
   Genes: WP_075858383.1 and WP_075859788.1 and WP_075859789.1 and WP_075859790.1 and WP_075859791.1

5. Methylenetetrahydrofolate dehydrogenase (NADP) (MTHFD), EC 1.5.1.5
   5,10-Methylenetetrahydrofolate + NADP+ ⇌ 5,10-Methenyltetrahydrofolate + NADPH  (cytosol)
   Genes: WP_075859848.1

6. 5 10 methylenetetrahydrofolatereductase  NADPH (MTHFR3), EC 1.5.1.20
   2 H+ + 5,10-Methylenetetrahydrofolate + NADPH → 5-Methyltetrahydrofolate + NADP+  (cytosol)
   Genes: WP_075858976.1

7. 2-amino-4-hydroxy-6-hydroxymethyldihydropteridine diphosphokinase (HPPK)
   ATP + 2 Amino 4 hydroxy 6 hydroxymethyl 7 8 dihydropteridine → AMP + H+ + 2 Amino 4 hydroxy 6 hydroxymethyl 7 8 dihydropteridine diphosphate  (cytosol)
   Genes: WP_075859646.1

8. Dihydropteroate synthase (FOLD3), EC 2.5.1.15
   4-Aminobenzoate + 2 Amino 4 hydroxy 6 hydroxymethyl 7 8 dihydropteridine diphosphate → Dihydropteroate + Diphosphate  (cytosol)
   Genes: WP_077177275.1

Genes: WP_077177275.1, WP_075859650.1, WP_075858383.1, WP_075859788.1, WP_075859789.1, WP_075859790.1, WP_075859791.1, WP_075859646.1, WP_075859847.1, WP_075859848.1, WP_075858976.1